Glycolysis in Glacieibacterium arshaanense

Class: Carbohydrate degradation. Proteins placed by automatic annotation (unreviewed entries).

Sub-pathway: D-glyceraldehyde 3-phosphate and glycerone phosphate from D-glucose
Step 2 of 4: glucose-6-phosphate isomerase (EC 5.3.1.9). Genes: pgi (EUV02_05465, A0A4Y9ES37)
  alpha-D-glucose 6-phosphate = beta-D-fructose 6-phosphate [RHEA:11816]

Sub-pathway: D-glyceraldehyde 3-phosphate from glycerone phosphate
Step 1 of 1: triose-phosphate isomerase (EC 5.3.1.1). Genes: tpiA (EUV02_04280, A0A4Y9ERZ9)
  D-glyceraldehyde 3-phosphate = dihydroxyacetone phosphate [RHEA:18585]

Sub-pathway: pyruvate from D-glyceraldehyde 3-phosphate
Step 2 of 5: phosphoglycerate kinase (EC 2.7.2.3). Genes: pgk (EUV02_05930, A0A4Y9ESB5)
  (2R)-3-phosphoglycerate + ATP = (2R)-3-phospho-glyceroyl phosphate + ADP [RHEA:14801]
Step 3 of 5: phosphoglycerate mutase (2,3-diphosphoglycerate-dependent) (EC 5.4.2.11); phosphoglycerate mutase (2,3-diphosphoglycerate-independent) (EC 5.4.2.12). Genes: gpmA (EUV02_10560, A0A4Y9EP89)
  (2R)-2-phosphoglycerate = (2R)-3-phosphoglycerate [RHEA:15901]
Step 4 of 5: phosphopyruvate hydratase (EC 4.2.1.11). Genes: eno (EUV02_06190, A0A4Y9ESW5)
  (2R)-2-phosphoglycerate = phosphoenolpyruvate + H2O [RHEA:10164]
Step 5 of 5: pyruvate kinase (EC 2.7.1.40). Genes: pyk (EUV02_10600, A0A4Y9EQG2)
  pyruvate + ATP = phosphoenolpyruvate + ADP + H(+) [RHEA:18157]
